Gut microbiome atlas model msp_0737: Galactose metabolism
Organism: unclassified Clostridiales Family XIII. Incertae Sedis (metagenomic species pangenome msp_0737)
7 reactions.
The model file names no subsystems; reactions are grouped by the subsystem or pathway that their identifiers have in BiGG, VMH, KEGG or MetaCyc, so a group may be only a fragment of its pathway.

- D-Galactonate => H2O + 2-Dehydro-3-deoxy-D-galactonate in the cytosol. D-Galactonate hydro-lyase (EC 4.2.1.6), no gene assigned.
- ATP + D-Tagatose 6-phosphate => ADP + D-Tagatose 1,6-biphosphate in the cytosol. ATP:D-tagatose-6-phosphate 1-phosphotransferase (EC 2.7.1.11, 2.7.1.144, 2.7.1.145, 2.7.1.56), no gene assigned.
- ITP + D-Tagatose 6-phosphate <=> IDP + D-Tagatose 1,6-biphosphate in the cytosol. ITP:D-Tagatose 6-phosphate 1-phosphotransferase (EC 2.7.1.11), no gene assigned.
- CTP + D-Tagatose 6-phosphate => CDP + D-Tagatose 1,6-biphosphate in the cytosol. CTP:D-Tagatose 6-phosphate 1-phosphotransferase (EC 2.7.1.11), no gene assigned.
- UTP + D-Tagatose 6-phosphate => UDP + D-Tagatose 1,6-biphosphate in the cytosol. UTP:D-Tagatose 6-phosphate 1-phosphotransferase (EC 2.7.1.11), no gene assigned.
- NADH + H+ + Galactose <=> NAD + Dulcose in the cytosol. D-Galactose:NAD+ 1-oxidoreductase (EC 1.1.1.21), no gene assigned.
- NADPH + H+ + Galactose <=> NADP + Dulcose in the cytosol. D-Galactose:NADP+ 1-oxidoreductase (EC 1.1.1.21), no gene assigned.